(R)-pantothenate biosynthesis in Paragemmobacter aquarius

Class: Cofactor biosynthesis. Proteins placed by automatic annotation (unreviewed entries).

Sub-pathway: (R)-pantoate from 3-methyl-2-oxobutanoate
Step 1 of 2: 3-methyl-2-oxobutanoate hydroxymethyltransferase (EC 2.1.2.11). Genes: panB (HYN69_16235, A0A2S0UPW7)
  (6R)-5,10-methylene-5,6,7,8-tetrahydrofolate + 3-methyl-2-oxobutanoate + H2O = 2-dehydropantoate + (6S)-5,6,7,8-tetrahydrofolate [RHEA:11824]
Step 2 of 2: 2-dehydropantoate 2-reductase (EC 1.1.1.169). Genes: HYN69_13305 (A0A2S0UNF6), HYN69_01445 (A0A2S0UQR8)
  (R)-pantoate + NADP(+) = 2-dehydropantoate + NADPH + H(+) [RHEA:16233]

Sub-pathway: (R)-pantothenate from (R)-pantoate and beta-alanine
Step 1 of 1: pantoate--beta-alanine ligase (AMP-forming) (EC 6.3.2.1). Genes: panC (HYN69_16230, A0A2S0UPW2)
  (R)-pantoate + beta-alanine + ATP = (R)-pantothenate + AMP + diphosphate + H(+) [RHEA:10912]
